AGORA2 Bacteroides fragilis ERR2221134: Pyrimidine synthesis
Organism: Bacteroides fragilis ERR2221134
12 reactions and 19 genes.

1. Carbamoyl-Phosphate Synthase (Glutamine-Hydrolysing) (CBPS), EC 6.3.5.5
   2 ATP + L-glutamine + Water + Bicarbonate -> 2 ADP + Carbamoyl phosphate + L-glutamate + 2 proton + hydrogenphosphate  (cytosol)
   Genes: (ERR2221134.contigs.RAST.CDS.1390 or ERR2221134.contigs.RAST.CDS.1567) and ERR2221134.contigs.RAST.CDS.1389

2. aspartate carbamoyltransferase (ASPCT), EC 2.1.3.2
   L-aspartate + Carbamoyl phosphate -> N-Carbamoyl-L-aspartate + proton + hydrogenphosphate  (cytosol)
   Genes: ERR2221134.contigs.RAST.CDS.3970 or ERR2221134.contigs.RAST.CDS.3969

3. Dihydroorotase (DHORTS), EC 3.5.2.3
   (S)-dihydroorotate + Water <-> N-Carbamoyl-L-aspartate + proton  (cytosol)
   Genes: ERR2221134.contigs.RAST.CDS.2477

4. CTP Synthase (Glutamine) (CTPS2), EC 6.3.4.2
   ATP + L-glutamine + Water + UTP -> ADP + CTP + L-glutamate + 2 proton + hydrogenphosphate  (cytosol)
   Genes: ERR2221134.contigs.RAST.CDS.1441

5. dihydoorotic acid dehydrogenase (quinone8) (DHORD2), EC 1.3.5.2
   (S)-dihydroorotate + Ubiquinone-8 -> Orotate + Ubiquinol-8  (cytosol)
   Genes: (ERR2221134.contigs.RAST.CDS.4115 and ERR2221134.contigs.RAST.CDS.4116) or ERR2221134.contigs.RAST.CDS.3924

6. Orotidine-5-phosphate pyrophosphate phosphoribosyltransferase (OROTPT), EC 2.4.2.10
   Orotate + 5-Phospho-alpha-D-ribose 1-diphosphate -> Orotidine 5-phosphate + Diphosphate  (cytosol)
   Genes: ERR2221134.contigs.RAST.CDS.3557

7. Orotidine-5-Phosphate Decarboxylase (OMPDC), EC 4.1.1.23
   proton + Orotidine 5-phosphate -> Carbon dioxide + UMP  (cytosol)
   Genes: ERR2221134.contigs.RAST.CDS.3204

8. dihydroorotic acid (menaquinone-8) (DHORD5), EC 1.3.5.2
   (S)-dihydroorotate + Menaquinone 8 -> Menaquinol 8 + Orotate  (cytosol)
   Genes: (ERR2221134.contigs.RAST.CDS.4115 and ERR2221134.contigs.RAST.CDS.4116) or ERR2221134.contigs.RAST.CDS.3924

9. Uridine Kinase (ATP:Uridine) (URIK1), EC 2.7.1.213, 2.7.1.48
   ATP + Uridine -> ADP + proton + UMP  (cytosol)
   Genes: ERR2221134.contigs.RAST.CDS.2403 or ERR2221134.contigs.RAST.CDS.376

10. uridine kinase (GTP:Uridine) (URIK2), EC 2.7.1.48
   GTP + Uridine -> GDP + proton + UMP  (cytosol)
   Genes: ERR2221134.contigs.RAST.CDS.376 or ERR2221134.contigs.RAST.CDS.2403

11. uridine kinase (ITP:Uridine) (URIK3), EC 2.7.1.48
   ITP(3-) + Uridine -> proton + IDP(3-) + UMP  (cytosol)
   Genes: ERR2221134.contigs.RAST.CDS.376 or ERR2221134.contigs.RAST.CDS.2403

12. yUMP synthetase (YUMPS), EC 4.2.1.70
   alpha-D-Ribose 5-phosphate + uracil <-> Water + Pseudouridine 5-phosphate  (cytosol)
   Genes: (ERR2221134.contigs.RAST.CDS.180 and ERR2221134.contigs.RAST.CDS.3188) or (ERR2221134.contigs.RAST.CDS.924 and ERR2221134.contigs.RAST.CDS.1550 and unknown genes and ERR2221134.contigs.RAST.CDS.3577 and unknown gene)

Genes: ERR2221134.contigs.RAST.CDS.3970, ERR2221134.contigs.RAST.CDS.3969, ERR2221134.contigs.RAST.CDS.1390, ERR2221134.contigs.RAST.CDS.1567, ERR2221134.contigs.RAST.CDS.1389, ERR2221134.contigs.RAST.CDS.1441, ERR2221134.contigs.RAST.CDS.4115, ERR2221134.contigs.RAST.CDS.4116, ERR2221134.contigs.RAST.CDS.3924, ERR2221134.contigs.RAST.CDS.2477, ERR2221134.contigs.RAST.CDS.3204, ERR2221134.contigs.RAST.CDS.3557, ERR2221134.contigs.RAST.CDS.2403, ERR2221134.contigs.RAST.CDS.376, ERR2221134.contigs.RAST.CDS.180, ERR2221134.contigs.RAST.CDS.3188, ERR2221134.contigs.RAST.CDS.924, ERR2221134.contigs.RAST.CDS.1550, ERR2221134.contigs.RAST.CDS.3577